Biotin biosynthesis in Pontibacterium sinense

Class: Cofactor biosynthesis. Proteins placed by automatic annotation (unreviewed entries).

Sub-pathway: 7,8-diaminononanoate from 8-amino-7-oxononanoate (SAM route)
Step 1 of 1: adenosylmethionine--8-amino-7-oxononanoate transaminase (EC 2.6.1.62). Genes: bioA (IOQ59_04280, A0A8J7FB73)
  (8S)-8-amino-7-oxononanoate + S-adenosyl-L-methionine = S-adenosyl-4-methylsulfanyl-2-oxobutanoate + (7R,8S)-7,8-diammoniononanoate [RHEA:16861]

Sub-pathway: biotin from 7,8-diaminononanoate
Step 1 of 2: dethiobiotin synthase (EC 6.3.3.3). Genes: bioD (IOQ59_04380, A0A8J7JYI0)
  (7R,8S)-7,8-diammoniononanoate + CO2 + ATP = (4R,5S)-dethiobiotin + ADP + phosphate + 3 H(+) [RHEA:15805]
Step 2 of 2: biotin synthase (EC 2.8.1.6). Genes: bioB (IOQ59_04360, A0A8J7F7F2)
  (4R,5S)-dethiobiotin + (sulfur carrier)-SH + 2 reduced [2Fe-2S]-[ferredoxin] + 2 S-adenosyl-L-methionine = (sulfur carrier)-H + biotin + 2 5'-deoxyadenosine + 2 L-methionine + 2 oxidized [2Fe-2S]-[ferredoxin] [RHEA:22060]

Not placed at a step:
Member: malonyl-[acyl-carrier protein] O-methyltransferase (EC 2.1.1.197). Genes: bioC (IOQ59_04375, A0A8J7FI32)
  malonyl-[ACP] + S-adenosyl-L-methionine = malonyl-[ACP] methyl ester + S-adenosyl-L-homocysteine [RHEA:17105]
Member: 8-amino-7-oxononanoate synthase (EC 2.3.1.47). Genes: bioF (IOQ59_04365, A0A8J7K677)
  6-carboxyhexanoyl-[ACP] + L-alanine + H(+) = (8S)-8-amino-7-oxononanoate + holo-[ACP] + CO2 [RHEA:42288]
